One subsystem of Gut microbiome atlas model msp_1560, a genome-scale metabolic model of unclassified Muribaculaceae (metagenomic species pangenome msp_1560): 5 reactions.
The model file names no subsystems; reactions are grouped by the subsystem or pathway that their identifiers have in BiGG, VMH, KEGG or MetaCyc, so a group may be only a fragment of its pathway.

1. gamma-Amino-gamma-cyanobutanoate aminohydrolase, EC 3.5.5.1
   NH3 + L-Glutamate → 2 H2O + H+ + 4-Amino-4-cyanobutanoic acid  (cytosol)

2. amygdalin beta-glucosidase, EC 3.2.1.117
   H2O + (R)-Amygdalin → D-Glucose + (R)-Prunasin  (cytosol)

3. (R)-Prunasin beta-D-glucohydrolase, EC 3.2.1.118
   H2O + (R)-Prunasin → D-Glucose + Mandelonitrile  (cytosol)

4. alpha-Aminopropiononitrile aminohydrolase, EC 3.5.5.1
   NH3 + Alanine → 2 H2O + H+ + alpha-Aminopropiononitrile  (cytosol)

5. nitrilase, EC 3.5.5.1
   NH3 + L-Alanine → 2 H2O + H+ + alpha-Aminopropiononitrile  (cytosol)

Subsystem: Cyanoamino acid metabolism